Clusters of the STRING functional association network
Organism: Faecalibacterium duncaniae

Mixed, incl. Host cell, and Helicase/UvrB, N-terminal: EEU96903.1, EEU96904.1, EEU96905.1, EEU96906.1, EEU96536.1, EEU96106.1
Mixed, incl. Peptidase M18, and dephospho-CoA kinase activity: EEU96824.1, EEU96826.1, coaE, EEU96716.1, EEU96717.1
Mixed, incl. Cro/C1-type HTH DNA-binding domain, and Integrase/recombinase, N-terminal: EEU97854.1, EEU97856.1, EEU97857.1, EEU97858.1, EEU97859.1, EEU97862.1, EEU97863.1, EEU97864.1, EEU97865.1, EEU97866.1, EEU97867.1, EEU97868.1, EEU97869.1, EEU97870.1, EEU97871.1, EEU97872.1, EEU97873.1, EEU97874.1, EEU97875.1
Mixed, incl. Cro/C1-type HTH DNA-binding domain, and SinI-like, DNA-binding domain: EEU97864.1, EEU97865.1, EEU97866.1, EEU97867.1, EEU97868.1, EEU97869.1, EEU97870.1, EEU97871.1, EEU97872.1, EEU97873.1, EEU97874.1, EEU97875.1
Mixed, incl. SinI-like, DNA-binding domain, and Cro/C1-type HTH DNA-binding domain: EEU97867.1, EEU97868.1, EEU97869.1, EEU97870.1, EEU97871.1
Mixed, incl. Domain of unknown function DUF559, and Periplasmic binding protein-like domain: EEU97854.1, EEU97856.1, EEU97857.1, EEU97858.1, EEU97859.1, EEU97862.1, EEU97863.1
Mixed, incl. Twin-arginine translocation pathway, signal sequence, bacterial/archaeal, and SPFH domain, YdjI-like: EEU98201.1, EEU98202.1, EEU98203.1, EEU98204.1, EEU98205.1, EEU98206.1, EEU98207.1, EEU97737.1, EEU97738.1, EEU97739.1, EEU95317.1, EEU95318.1, EEU95319.1, EEU95320.1, EEU95321.1, EEU95322.1, EEU95323.1, EEU95286.1, EEU95287.1, EEU95288.1, EEU95289.1, EEU95290.1, EEU95291.1, EEU95292.1, EEU95293.1, EEU95294.1, EEU95296.1
Mixed, incl. SPFH domain, YdjI-like, and TPM domain: EEU97737.1, EEU97738.1, EEU97739.1, EEU95317.1, EEU95318.1, EEU95319.1, EEU95320.1, EEU95321.1, EEU95322.1, EEU95323.1, EEU95286.1, EEU95287.1, EEU95288.1, EEU95289.1, EEU95290.1, EEU95291.1, EEU95292.1, EEU95293.1, EEU95294.1, EEU95296.1
Mixed, incl. SPFH domain, YdjI-like, and TPM domain: EEU97737.1, EEU97738.1, EEU97739.1, EEU95323.1, EEU95286.1, EEU95287.1, EEU95288.1, EEU95289.1, EEU95290.1, EEU95291.1, EEU95292.1, EEU95293.1, EEU95294.1, EEU95296.1
Mixed, incl. Peptide transmembrane transporter activity, and DNA damage sensor activity: EEU95287.1, EEU95288.1, EEU95291.1, EEU95292.1, EEU95293.1, EEU95294.1
Mixed, incl. SPFH domain, YdjI-like, and TPM domain: EEU97737.1, EEU97738.1, EEU97739.1, EEU95323.1, EEU95286.1, EEU95289.1, EEU95290.1
Twin-arginine translocation pathway, signal sequence, bacterial/archaeal, and Signal: EEU95317.1, EEU95318.1, EEU95319.1, EEU95320.1, EEU95321.1, EEU95322.1
Mixed, incl. Helix_turn_helix, Lux Regulon, and Protein dimerization activity: EEU98201.1, EEU98202.1, EEU98203.1, EEU98204.1, EEU98205.1, EEU98206.1, EEU98207.1
Mixed, incl. ABC transporter substrate binding protein, and ABC transporter, permease: EEU96604.1, EEU96605.1, EEU96606.1, EEU96607.1, EEU96608.1, EEU96609.1, EEU94979.1, EEU94980.1, EEU94981.1, EEU94982.1, EEU94983.1, EEU94984.1
ABC transporter substrate binding protein, and ABC transporter, permease: EEU96605.1, EEU96607.1, EEU96608.1, EEU94979.1, EEU94980.1, EEU94981.1
Mixed, incl. Response to hypoxia, and Magnesium ion transport: mgtE, EEU98308.1, EEU98309.1, EEU98310.1, EEU98311.1
Mixed, incl. EamA domain, and Glycoside hydrolase superfamily: EEU95867.1, EEU95868.1, EEU95869.1, EEU95870.1, EEU95871.1, EEU95872.1
Isoprenoid biosynthetic process, and Allosteric enzyme: EEU96547.1, ispF, ispG, EEU96252.1, EEU96253.1, EEU96254.1, dxr, cdsA, uppS, frr, pyrH, dxs, ispE
Mostly uncharacterized, incl. Tail tube protein, and C-type lectin fold: EEU96488.1, EEU96491.1, EEU96492.1, EEU96493.1, EEU96494.1, clpP, EEU96496.1, EEU96497.1, EEU96498.1, EEU96499.1, EEU96500.1, EEU96501.1, EEU96502.1, EEU96503.1, EEU96504.1, EEU96505.1, EEU96506.1, EEU96507.1, EEU96508.1, EEU96509.1, EEU96510.1, EEU96511.1, EEU96512.1, EEU96513.1, EEU96514.1, EEU96515.1, EEU96516.1, EEU96517.1, EEU96518.1
Mostly uncharacterized, incl. Tail tube protein, and Baseplate protein J-like: EEU96488.1, EEU96491.1, EEU96492.1, EEU96494.1, clpP, EEU96496.1, EEU96497.1, EEU96498.1, EEU96499.1, EEU96500.1, EEU96501.1, EEU96502.1, EEU96503.1, EEU96504.1, EEU96505.1, EEU96506.1, EEU96507.1, EEU96508.1, EEU96509.1, EEU96510.1, EEU96511.1, EEU96512.1, EEU96513.1
Mostly uncharacterized, incl. Tail tube protein, and Baseplate protein J-like: EEU96488.1, EEU96491.1, EEU96492.1, EEU96494.1, clpP, EEU96497.1, EEU96502.1, EEU96503.1, EEU96506.1, EEU96507.1, EEU96508.1, EEU96509.1, EEU96510.1, EEU96511.1, EEU96512.1, EEU96513.1
Isopentenyl diphosphate metabolic process: EEU96547.1, ispF, ispG, EEU96254.1, dxr, dxs, ispE
Mixed, incl. Baseplate protein J-like, and Bacterial secretion system: EEU96502.1, EEU96507.1, EEU96508.1, EEU96510.1, EEU96512.1, EEU96513.1
Mixed, incl. ATP-dependent Clp protease proteolytic subunit, and Endonuclease activity: EEU96491.1, EEU96492.1, EEU96494.1, clpP, EEU96497.1
Uncharacterized: EEU96496.1, EEU96498.1, EEU96499.1, EEU96500.1, EEU96501.1
Mixed, incl. C-type lectin fold, and 23S rRNA-intervening sequence superfamily: EEU96514.1, EEU96515.1, EEU96516.1, EEU96517.1, EEU96518.1
Mostly uncharacterized, incl. DNA-directed DNA polymerase activity, and DNA protection: EEU97773.1, EEU96460.1, EEU96461.1, EEU96462.1, EEU96463.1, EEU96464.1, EEU96465.1, EEU96466.1, EEU96467.1, EEU96468.1, EEU96469.1, EEU96470.1, EEU96472.1, EEU96473.1, EEU96474.1, EEU96475.1, EEU96476.1, EEU96477.1, EEU96478.1, EEU96479.1, EEU96480.1, EEU96481.1, EEU96482.1, EEU96483.1, EEU96484.1, EEU96485.1, EEU96486.1, EEU96489.1, EEU96490.1
Mostly uncharacterized, incl. DNA-directed DNA polymerase activity, and DNA protection: EEU96463.1, EEU96464.1, EEU96465.1, EEU96466.1, EEU96467.1, EEU96468.1, EEU96469.1, EEU96470.1, EEU96472.1, EEU96473.1, EEU96474.1, EEU96475.1, EEU96476.1, EEU96477.1, EEU96478.1, EEU96479.1, EEU96480.1, EEU96481.1, EEU96482.1, EEU96483.1, EEU96484.1, EEU96485.1, EEU96486.1
Mostly uncharacterized, incl. Crossover junction endodeoxyribonuclease activity, and DNA methylase, N-4 cytosine-specific, conserved site: EEU96472.1, EEU96473.1, EEU96474.1, EEU96475.1, EEU96476.1, EEU96477.1, EEU96478.1, EEU96479.1, EEU96480.1, EEU96481.1, EEU96482.1, EEU96483.1, EEU96484.1, EEU96485.1, EEU96486.1
Mixed, incl. Crossover junction endodeoxyribonuclease activity, and DNA methylase, N-4 cytosine-specific, conserved site: EEU96472.1, EEU96474.1, EEU96475.1, EEU96476.1, EEU96477.1, EEU96479.1
Uncharacterized: EEU96480.1, EEU96481.1, EEU96482.1, EEU96483.1, EEU96484.1, EEU96485.1, EEU96486.1
Mixed, incl. C-type lectin fold, and Helix-turn-helix domain: EEU96463.1, EEU96464.1, EEU96465.1, EEU96466.1, EEU96467.1, EEU96468.1
Uncharacterized: EEU95050.1, EEU95051.1, EEU95052.1, EEU95053.1, EEU95054.1
Mostly uncharacterized, incl. RNA-directed DNA polymerase activity, and Transposition: EEU97986.1, EEU97549.1, EEU97352.1, EEU96266.1, EEU95055.1, EEU95056.1, EEU95057.1, EEU95058.1, EEU95059.1, EEU95060.1, EEU95061.1, EEU95062.1, EEU95063.1, EEU95064.1, EEU95066.1, EEU95067.1, EEU95068.1, EEU95069.1, EEU95070.1, EEU95071.1, EEU95073.1, EEU95074.1, EEU95075.1, EEU95076.1, EEU95077.1, EEU95078.1, EEU95079.1, EEU95080.1, EEU95081.1, EEU95082.1, EEU95083.1, EEU95084.1, EEU95085.1, EEU95086.1, EEU94985.1, EEU94986.1, EEU94987.1, EEU94988.1, EEU94989.1, EEU94990.1, EEU94991.1, EEU94992.1, EEU94993.1, EEU94994.1, EEU94995.1, EEU94996.1, EEU94997.1, EEU94998.1, EEU94999.1
Uncharacterized: EEU95055.1, EEU95056.1, EEU95057.1, EEU95058.1, EEU95059.1, EEU95060.1, EEU95061.1, EEU95062.1, EEU95063.1, EEU95064.1, EEU95066.1, EEU95067.1, EEU95068.1, EEU95069.1, EEU95070.1, EEU95071.1, EEU95073.1, EEU95074.1, EEU95075.1, EEU95076.1, EEU95077.1, EEU95078.1, EEU95079.1, EEU95080.1, EEU95081.1, EEU95082.1, EEU95083.1, EEU95084.1, EEU95085.1, EEU95086.1, EEU94985.1, EEU94986.1, EEU94987.1, EEU94988.1, EEU94989.1, EEU94990.1, EEU94991.1, EEU94992.1, EEU94993.1, EEU94994.1, EEU94995.1, EEU94997.1, EEU94998.1, EEU94999.1
Mixed, incl. Allosteric enzyme, and Peptidase family M50: EEU96252.1, EEU96253.1, cdsA, uppS, frr, pyrH
Mostly uncharacterized, incl. DNA protection, and Baseplate protein J-like: EEU95055.1, EEU95056.1, EEU95057.1, EEU95058.1, EEU95059.1, EEU95060.1, EEU95061.1, EEU95062.1, EEU95063.1, EEU95064.1, EEU95066.1, EEU95067.1, EEU95068.1, EEU95069.1, EEU95070.1, EEU95071.1, EEU95073.1, EEU95074.1, EEU95075.1, EEU95076.1, EEU95077.1, EEU95078.1, EEU95079.1, EEU95080.1, EEU95081.1, EEU95082.1, EEU95083.1, EEU95084.1, EEU95085.1, EEU95086.1, EEU94985.1, EEU94990.1
Mostly uncharacterized, incl. Baseplate protein J-like, and Phage tail tape measure protein: EEU95058.1, EEU95059.1, EEU95071.1, EEU95073.1, EEU95074.1, EEU95075.1, EEU95076.1, EEU95077.1, EEU95078.1, EEU95079.1, EEU95080.1, EEU95081.1, EEU95082.1, EEU95083.1, EEU95084.1, EEU95085.1, EEU95086.1, EEU94985.1, EEU94990.1
Mostly uncharacterized, incl. Baseplate protein J-like, and Phage tail tape measure protein: EEU95071.1, EEU95073.1, EEU95074.1, EEU95075.1, EEU95076.1, EEU95077.1, EEU95078.1, EEU95079.1, EEU95086.1, EEU94985.1, EEU94990.1
Mixed, incl. Peptidase activity: EEU95075.1, EEU95076.1, EEU95077.1, EEU95078.1, EEU95079.1
